Fatty Acid Degradation in Lelliottia amnigena
Subsystem of Lelliottia_amnigena_S31_bc31__testmultiplegenomes_RAST_fbamodel_SEED_model (TheMEMOLab/SalmonMicrobialGenomeAtlas_SMGA), a genome-scale metabolic model of Lelliottia amnigena. It holds 9 reactions and 18 genes.
The model file names no subsystems; reactions are grouped by the subsystem or pathway that their identifiers have in BiGG, VMH, KEGG or MetaCyc, so a group may be only a fragment of its pathway.

1. Acetyl-CoA:acetyl-CoA C-acetyltransferase (rxn00178_c0), EC 2.3.1.9
   2 Acetyl-CoA → CoA + Acetoacetyl-CoA  (cytosol_0)
   Genes: (Lelliottia_amnigena_S31_bc31__testmultiplegenomes.RAST.CDS.3578 or Lelliottia_amnigena_S31_bc31__testmultiplegenomes.RAST.CDS.3577) or (Lelliottia_amnigena_S31_bc31__testmultiplegenomes.RAST.CDS.6907 or Lelliottia_amnigena_S31_bc31__testmultiplegenomes.RAST.CDS.6908 or Lelliottia_amnigena_S31_bc31__testmultiplegenomes.RAST.CDS.2548)

2. (S)-3-Hydroxybutanoyl-CoA:NAD+ oxidoreductase (rxn01451_c0), EC 1.1.1.211, 1.1.1.35
   NAD + (S)-3-Hydroxybutyryl-CoA ⇌ NADH + H+ + Acetoacetyl-CoA  (cytosol_0)
   Genes: (Lelliottia_amnigena_S31_bc31__testmultiplegenomes.RAST.CDS.6912 or Lelliottia_amnigena_S31_bc31__testmultiplegenomes.RAST.CDS.6909 or Lelliottia_amnigena_S31_bc31__testmultiplegenomes.RAST.CDS.2549 or Lelliottia_amnigena_S31_bc31__testmultiplegenomes.RAST.CDS.2550 or Lelliottia_amnigena_S31_bc31__testmultiplegenomes.RAST.CDS.6913 or Lelliottia_amnigena_S31_bc31__testmultiplegenomes.RAST.CDS.6910 or Lelliottia_amnigena_S31_bc31__testmultiplegenomes.RAST.CDS.2551) or (Lelliottia_amnigena_S31_bc31__testmultiplegenomes.RAST.CDS.2550 or Lelliottia_amnigena_S31_bc31__testmultiplegenomes.RAST.CDS.2549 or Lelliottia_amnigena_S31_bc31__testmultiplegenomes.RAST.CDS.6909 or Lelliottia_amnigena_S31_bc31__testmultiplegenomes.RAST.CDS.6912 or Lelliottia_amnigena_S31_bc31__testmultiplegenomes.RAST.CDS.2551 or Lelliottia_amnigena_S31_bc31__testmultiplegenomes.RAST.CDS.6910 or Lelliottia_amnigena_S31_bc31__testmultiplegenomes.RAST.CDS.6913)

3. (S)-3-Hydroxybutanoyl-CoA hydro-lyase (rxn02167_c0), EC 4.2.1.-, 4.2.1.17, 4.2.1.55
   (S)-3-Hydroxybutyryl-CoA → H2O + Crotonyl-CoA  (cytosol_0)
   Genes: Lelliottia_amnigena_S31_bc31__testmultiplegenomes.RAST.CDS.2550 or Lelliottia_amnigena_S31_bc31__testmultiplegenomes.RAST.CDS.2549 or Lelliottia_amnigena_S31_bc31__testmultiplegenomes.RAST.CDS.6912 or Lelliottia_amnigena_S31_bc31__testmultiplegenomes.RAST.CDS.6909 or Lelliottia_amnigena_S31_bc31__testmultiplegenomes.RAST.CDS.2551 or Lelliottia_amnigena_S31_bc31__testmultiplegenomes.RAST.CDS.6910 or Lelliottia_amnigena_S31_bc31__testmultiplegenomes.RAST.CDS.6913

4. Octanoyl-CoA:oxygen 2-oxidoreductase (rxn02679_c0), EC 1.3.3.6, 1.3.99.-, 1.3.99.13
   FAD + H+ + Octanoyl-CoA ⇌ FADH2 + (2E)-Octenoyl-CoA  (cytosol_0)
   Genes: Lelliottia_amnigena_S31_bc31__testmultiplegenomes.RAST.CDS.769 or Lelliottia_amnigena_S31_bc31__testmultiplegenomes.RAST.CDS.764 or Lelliottia_amnigena_S31_bc31__testmultiplegenomes.RAST.CDS.768 or Lelliottia_amnigena_S31_bc31__testmultiplegenomes.RAST.CDS.766 or Lelliottia_amnigena_S31_bc31__testmultiplegenomes.RAST.CDS.767 or Lelliottia_amnigena_S31_bc31__testmultiplegenomes.RAST.CDS.765

5. Decanoyl-CoA:(acceptor) 2,3-oxidoreductase (rxn03253_c0), EC 1.3.3.6, 1.3.99.-, 1.3.99.13
   FAD + H+ + Decanoyl-CoA ⇌ FADH2 + (2E)-Decenoyl-CoA  (cytosol_0)
   Genes: Lelliottia_amnigena_S31_bc31__testmultiplegenomes.RAST.CDS.769 or Lelliottia_amnigena_S31_bc31__testmultiplegenomes.RAST.CDS.764 or Lelliottia_amnigena_S31_bc31__testmultiplegenomes.RAST.CDS.766 or Lelliottia_amnigena_S31_bc31__testmultiplegenomes.RAST.CDS.767 or Lelliottia_amnigena_S31_bc31__testmultiplegenomes.RAST.CDS.765 or Lelliottia_amnigena_S31_bc31__testmultiplegenomes.RAST.CDS.768

6. Tetradecanoyl-CoA:(acceptor) 2,3-oxidoreductase (rxn02803_c0), EC 1.3.3.6, 1.3.99.-, 1.3.99.13
   FAD + H+ + Myristoyl-CoA ⇌ FADH2 + (2E)-Tetradecenoyl-CoA  (cytosol_0)
   Genes: Lelliottia_amnigena_S31_bc31__testmultiplegenomes.RAST.CDS.767 or Lelliottia_amnigena_S31_bc31__testmultiplegenomes.RAST.CDS.766 or Lelliottia_amnigena_S31_bc31__testmultiplegenomes.RAST.CDS.765 or Lelliottia_amnigena_S31_bc31__testmultiplegenomes.RAST.CDS.768 or Lelliottia_amnigena_S31_bc31__testmultiplegenomes.RAST.CDS.769 or Lelliottia_amnigena_S31_bc31__testmultiplegenomes.RAST.CDS.764

7. (S)-3-Hydroxybutanoyl-CoA 3-epimerase (rxn02345_c0), EC 5.1.2.3
   (S)-3-Hydroxybutyryl-CoA ⇌ (R)-3-Hydroxybutanoyl-CoA  (cytosol_0)
   Genes: Lelliottia_amnigena_S31_bc31__testmultiplegenomes.RAST.CDS.2550 or Lelliottia_amnigena_S31_bc31__testmultiplegenomes.RAST.CDS.2549 or Lelliottia_amnigena_S31_bc31__testmultiplegenomes.RAST.CDS.6909 or Lelliottia_amnigena_S31_bc31__testmultiplegenomes.RAST.CDS.6912 or Lelliottia_amnigena_S31_bc31__testmultiplegenomes.RAST.CDS.2551 or Lelliottia_amnigena_S31_bc31__testmultiplegenomes.RAST.CDS.6910 or Lelliottia_amnigena_S31_bc31__testmultiplegenomes.RAST.CDS.6913

8. Palmitoyl-CoA:oxygen 2-oxidoreductase (rxn00946_c0), EC 1.3.3.6, 1.3.8.9, 1.3.99.-
   FAD + H+ + Palmitoyl-CoA ⇌ FADH2 + (2E)-Hexadecenoyl-CoA  (cytosol_0)
   Genes: Lelliottia_amnigena_S31_bc31__testmultiplegenomes.RAST.CDS.766 or Lelliottia_amnigena_S31_bc31__testmultiplegenomes.RAST.CDS.767 or Lelliottia_amnigena_S31_bc31__testmultiplegenomes.RAST.CDS.765 or Lelliottia_amnigena_S31_bc31__testmultiplegenomes.RAST.CDS.768 or Lelliottia_amnigena_S31_bc31__testmultiplegenomes.RAST.CDS.764 or Lelliottia_amnigena_S31_bc31__testmultiplegenomes.RAST.CDS.769

9. Hexanoyl-CoA:(acceptor) 2,3-oxidoreductase (rxn03251_c0), EC 1.3.3.6, 1.3.8.1, 1.3.99.-
   FAD + H+ + Hexanoyl-CoA ⇌ FADH2 + (2E)-Hexenoyl-CoA  (cytosol_0)
   Genes: Lelliottia_amnigena_S31_bc31__testmultiplegenomes.RAST.CDS.764 or Lelliottia_amnigena_S31_bc31__testmultiplegenomes.RAST.CDS.769 or Lelliottia_amnigena_S31_bc31__testmultiplegenomes.RAST.CDS.765 or Lelliottia_amnigena_S31_bc31__testmultiplegenomes.RAST.CDS.767 or Lelliottia_amnigena_S31_bc31__testmultiplegenomes.RAST.CDS.766 or Lelliottia_amnigena_S31_bc31__testmultiplegenomes.RAST.CDS.768